Pathway: Xylene degradation - Rhodoferax mekongensis
KEGG pathway rmk00622
Organism: Rhodoferax mekongensis (Prokaryotes > Bacteria > Betaproteobacteria > Rhodoferax)
The steps and any description are KEGG's general ones. This genome's genes are matched to them by orthology.
Class: Metabolism > Xenobiotics biodegradation and metabolism

## Benzoate degradation, benzoate => catechol / methylbenzoate => methylcatechol (module M00551, complete in this genome)
Step 1: Benzoate => (1R,6S)-1,6-Dihydroxycyclohexa-2,4-diene-1-carboxylate. Benzoate + NADH + H+ + Oxygen <=> (1R,6S)-1,6-Dihydroxycyclohexa-2,4-diene-1-carboxylate + NAD+ (R05621, EC 1.14.12.10). Catalysed by benzoate/toluate 1,2-dioxygenase subunit alpha: RAN89_10560; benzoate/toluate 1,2-dioxygenase subunit beta: benB (RAN89_10555); benzoate/toluate 1,2-dioxygenase reductase component: benC (RAN89_10550).
Step 2: (1R,6S)-1,6-Dihydroxycyclohexa-2,4-diene-1-carboxylate => Catechol. (1R,6S)-1,6-Dihydroxycyclohexa-2,4-diene-1-carboxylate + NAD+ <=> Catechol + NADH + CO2 + H+ (R00813, EC 1.3.1.25). Catalysed by dihydroxycyclohexadiene carboxylate dehydrogenase: benD (RAN89_10545).
Step 3: New starting compound: Toluate => cis-1,2-Dihydroxy-4-methylcyclohexa-3,5-diene-1-carboxylate. Toluate + Oxygen + NADH + H+ <=> cis-1,2-Dihydroxy-4-methylcyclohexa-3,5-diene-1-carboxylate + NAD+ (R05290, EC 1.14.12.-). Catalysed by benzoate/toluate 1,2-dioxygenase subunit alpha: RAN89_10560; benzoate/toluate 1,2-dioxygenase subunit beta: benB; benzoate/toluate 1,2-dioxygenase reductase component: benC.
Step 4: cis-1,2-Dihydroxy-4-methylcyclohexa-3,5-diene-1-carboxylate => 4-Methylcatechol. cis-1,2-Dihydroxy-4-methylcyclohexa-3,5-diene-1-carboxylate + NAD+ <=> 4-Methylcatechol + CO2 + NADH + H+ (R05292, EC 1.3.1.67). Catalysed by dihydroxycyclohexadiene carboxylate dehydrogenase: benD.
Step 5: New starting compound: o-Toluate => 1,2-Dihydroxy-6-methylcyclohexa-3,5-dienecarboxylate. o-Toluate + Oxygen + NADH + H+ <=> 1,2-Dihydroxy-6-methylcyclohexa-3,5-dienecarboxylate + NAD+ (R05428, EC 1.14.12.-). Catalysed by benzoate/toluate 1,2-dioxygenase subunit alpha: RAN89_10560; benzoate/toluate 1,2-dioxygenase subunit beta: benB; benzoate/toluate 1,2-dioxygenase reductase component: benC.
Step 6: 1,2-Dihydroxy-6-methylcyclohexa-3,5-dienecarboxylate => 2,3-Dihydroxytoluene. 1,2-Dihydroxy-6-methylcyclohexa-3,5-dienecarboxylate + NAD+ <=> 2,3-Dihydroxytoluene + NADH + CO2 + H+ (R05314, EC 1.3.1.68). Catalysed by dihydroxycyclohexadiene carboxylate dehydrogenase: benD.
Step 7: New starting compound: m-Methylbenzoate => 1,6-Dihydroxy-5-methylcyclohexa-2,4-dienecarboxylate. m-Methylbenzoate + NADH + Oxygen + H+ <=> 1,6-Dihydroxy-5-methylcyclohexa-2,4-dienecarboxylate + NAD+ (R05665, EC 1.14.12.-). Catalysed by benzoate/toluate 1,2-dioxygenase subunit alpha: RAN89_10560; benzoate/toluate 1,2-dioxygenase subunit beta: benB; benzoate/toluate 1,2-dioxygenase reductase component: benC.
Step 8: 1,6-Dihydroxy-5-methylcyclohexa-2,4-dienecarboxylate => 2,3-Dihydroxytoluene. 1,6-Dihydroxy-5-methylcyclohexa-2,4-dienecarboxylate + NAD+ <=> 2,3-Dihydroxytoluene + CO2 + NADH + H+ (R05309, EC 1.3.1.-). Catalysed by dihydroxycyclohexadiene carboxylate dehydrogenase: benD.

## Further reactions
  p-Tolualdehyde => Toluate. p-Tolualdehyde + NADP+ + H2O <=> Toluate + NADPH + H+ (R05289, EC 1.2.1.28). Catalysed by benzaldehyde dehydrogenase (NAD): RAN89_01115.
  2-Methylbenzaldehyde => o-Toluate. 2-Methylbenzaldehyde + NADP+ + H2O <=> o-Toluate + NADPH + H+ (R05663, EC 1.2.1.28). Catalysed by benzaldehyde dehydrogenase (NAD): RAN89_01115.
  3-Methylbenzaldehyde => m-Methylbenzoate. 3-Methylbenzaldehyde + NADP+ + H2O <=> m-Methylbenzoate + NADPH + H+ (R05664, EC 1.2.1.28). Catalysed by benzaldehyde dehydrogenase (NAD): RAN89_01115.
  2-Hydroxy-5-methyl-cis,cis-muconate <=> 2-Oxo-5-methyl-cis-muconate (R05389, EC 5.3.2.6). Catalysed by 4-oxalocrotonate tautomerase: RAN89_00795, RAN89_04400.
  Toluate => cis-1,2-Dihydroxy-4-methylcyclohexa-3,5-diene-1-carboxylate. Toluate + Oxygen + NADPH + H+ <=> cis-1,2-Dihydroxy-4-methylcyclohexa-3,5-diene-1-carboxylate + NADP+ (R05291, EC 1.14.12.-). Catalysed by benzoate/toluate 1,2-dioxygenase subunit alpha: RAN89_10560; benzoate/toluate 1,2-dioxygenase subunit beta: benB; benzoate/toluate 1,2-dioxygenase reductase component: benC.
  cis-1,2-Dihydroxy-4-methylcyclohexa-3,5-diene-1-carboxylate => 4-Methylcatechol. cis-1,2-Dihydroxy-4-methylcyclohexa-3,5-diene-1-carboxylate + NADP+ <=> 4-Methylcatechol + CO2 + NADPH + H+ (R05293, EC 1.3.1.67). Catalysed by dihydroxycyclohexadiene carboxylate dehydrogenase: benD.

## Modules complete in this genome
  Benzoate degradation, benzoate => catechol / methylbenzoate => methylcatechol (M00551)
